D-ribose degradation in Mycetocola reblochoni REB411

Class: Carbohydrate metabolism. Proteins placed by automatic annotation (unreviewed entries).

Sub-pathway: D-ribose 5-phosphate from beta-D-ribopyranose
Step 2 of 2: ribokinase (EC 2.7.1.15). Genes: rbsK (FM119_01590, A0A1R4IG37)
  D-ribose + ATP = D-ribose 5-phosphate + ADP + H(+) [RHEA:13697]
